Organism: Micromonas commoda
Source: MapMan bin assignment (PLAZA 5.0)

Genes assigned to this bin (1):
- MCO12G150

MapMan bin: Vesicle trafficking > Golgi-ER retrograde trafficking > vesicle tethering > DSL1 tethering complex > component MIP1
Identifier: 22.2.3.2.2
Parent bin: Vesicle trafficking > Golgi-ER retrograde trafficking > vesicle tethering > DSL1 tethering complex
